Organism: Methylophaga muralis. Proteins placed by automatic annotation (unreviewed entries).

Sub-pathway: D-alanine from L-alanine
Step 1 of 1: alanine racemase (EC 5.1.1.1). Genes: alr (A9E74_02345, A0A1E3GR87)
  L-alanine = D-alanine [RHEA:20249]

Pathway: D-alanine biosynthesis (amino-acid biosynthesis) in Methylophaga muralis.
